Pathway: Glycerophospholipid metabolism - Protobothrops mucrosquamatus (Taiwan habu)
KEGG pathway pmur00564
Organism: Protobothrops mucrosquamatus (Taiwan habu) (Eukaryotes > Animals > Reptiles > Squamata)
The steps and any description are KEGG's general ones. This genome's genes are matched to them by orthology.
Class: Metabolism > Lipid metabolism

Phosphatidylcholine (PC) biosynthesis, PE => PC (module M00091, complete in this genome)
1) Phosphatidylethanolamine => Phosphatidyl-N-methylethanolamine. S-Adenosyl-L-methionine + Phosphatidylethanolamine <=> S-Adenosyl-L-homocysteine + Phosphatidyl-N-methylethanolamine (R02056, EC 2.1.1.17). Catalysed by phosphatidylethanolamine/phosphatidyl-N-methylethanolamine N-methyltransferase: PEMT (107289146).
2) Phosphatidyl-N-methylethanolamine => Phosphatidyl-N-dimethylethanolamine. S-Adenosyl-L-methionine + Phosphatidyl-N-methylethanolamine <=> S-Adenosyl-L-homocysteine + Phosphatidyl-N-dimethylethanolamine (R03424, EC 2.1.1.71). Catalysed by phosphatidylethanolamine/phosphatidyl-N-methylethanolamine N-methyltransferase: PEMT.
3) Phosphatidyl-N-dimethylethanolamine => Phosphatidylcholine. S-Adenosyl-L-methionine + Phosphatidyl-N-dimethylethanolamine <=> S-Adenosyl-L-homocysteine + Phosphatidylcholine (R01320, EC 2.1.1.71). Catalysed by phosphatidylethanolamine/phosphatidyl-N-methylethanolamine N-methyltransferase: PEMT.

Phosphatidylethanolamine (PE) biosynthesis, ethanolamine => PE (module M00092, complete in this genome)
1) Ethanolamine => Ethanolamine phosphate. ATP + Ethanolamine <=> ADP + Ethanolamine phosphate (R01468, EC 2.7.1.82). Catalysed by ethanolamine kinase: 107299403, ETNK2 (107302994); choline/ethanolamine kinase: CHKB (107289207), CHKA (107295879).
2) Ethanolamine phosphate => CDP-ethanolamine. CTP + Ethanolamine phosphate <=> Diphosphate + CDP-ethanolamine (R02038, EC 2.7.7.14). Catalysed by ethanolamine-phosphate cytidylyltransferase: PCYT2 (107294410).
3) CDP-ethanolamine => Phosphatidylethanolamine. CDP-ethanolamine + 1,2-Diacyl-sn-glycerol <=> CMP + Phosphatidylethanolamine (R02057, EC 2.7.8.1). Catalysed by ethanolaminephosphotransferase: SELENOI (107291042).

Phosphatidylcholine (PC) biosynthesis, choline => PC (module M00090, complete in this genome)
1) Choline => Choline phosphate. ATP + Choline <=> ADP + Choline phosphate (R01021, EC 2.7.1.32). Catalysed by choline/ethanolamine kinase: CHKB, CHKA.
2) Choline phosphate => CDP-choline. Reaction R01890. No gene is listed for this step.
3) CDP-choline => Phosphatidylcholine. CDP-choline + 1,2-Diacyl-sn-glycerol <=> CMP + Phosphatidylcholine (R01321, EC 2.7.8.2). Catalysed by diacylglycerol cholinephosphotransferase: CHPT1 (107289465).

Phosphatidylethanolamine (PE) biosynthesis, PA => PS => PE (module M00093, partly present)
1) Phosphatidate => CDP-diacylglycerol. CTP + Phosphatidate <=> Diphosphate + CDP-diacylglycerol (R01799, EC 2.7.7.41). Catalysed by phosphatidate cytidylyltransferase: CDS2 (107283409), CDS1 (107303189).
2) CDP-diacylglycerol => Phosphatidylserine. Reaction R01800. No gene is listed for this step.
3) Phosphatidylserine => Phosphatidylethanolamine. Phosphatidylserine <=> Phosphatidylethanolamine + CO2 (R02055, EC 4.1.1.65). Catalysed by phosphatidylserine decarboxylase: PISD (107298188), 107301743.

Further reactions
- Choline => Acetylcholine. Acetyl-CoA + Choline <=> CoA + Acetylcholine (R01023, EC 2.3.1.6). Catalysed by choline O-acetyltransferase: CHAT (107293833).
- Acetylcholine => Choline. Acetylcholine + H2O <=> Choline + Acetate (R01026, EC 3.1.1.7). Catalysed by acetylcholinesterase: ACHE (107285030).
- Choline phosphate => Choline. Choline phosphate + H2O <=> Choline + Orthophosphate (R06871, EC 3.1.3.75). Catalysed by phosphoethanolamine/phosphocholine phosphatase: PHOSPHO1 (107282586).
- Phosphatidylcholine => Phosphatidate. Phosphatidylcholine + H2O <=> Phosphatidate + Choline (R01310, EC 3.1.4.4). Catalysed by phospholipase D1/2: PLD2 (107285044), PLD1 (107286542); phospholipase D3/4: PLD3 (107285680).
- Phosphatidate => 1,2-Diacyl-sn-glycerol. Phosphatidate + H2O <=> 1,2-Diacyl-sn-glycerol + Orthophosphate (R02239, EC 3.1.3.4). Catalysed by phospholipid phosphatase: PLPP3 (107286640), 107287995, PLPP1 (107294978), PLPP2 (107295330); phosphatidate phosphatase LPIN: LPIN3 (107287252), LPIN1 (107291720), LPIN2 (107294001); diacylglycerol diphosphate phosphatase / phosphatidate phosphatase: PLPP4 (107288607), PLPP5 (107295378).
- 1,2-Diacyl-sn-glycerol => Phosphatidate. ATP + 1,2-Diacyl-sn-glycerol <=> ADP + Phosphatidate (R02240, EC 2.7.1.107). Catalysed by diacylglycerol kinase (ATP): DGKH (107283186), DGKD (107285511), DGKG (107285879), DGKA (107287775), 107288186, DGKZ (107288588), DGKE (107288593), DGKQ (107291850), DGKI (107294179), 107303203.
- Phosphatidylcholine => 1-Acyl-sn-glycero-3-phosphocholine. Phosphatidylcholine + H2O <=> 1-Acyl-sn-glycero-3-phosphocholine + Fatty acid (R01315, EC 3.1.1.4). Catalysed by secretory phospholipase A2: PLA2G12A (107283488), PLA2G10 (107283967), PLA2G3 (107285445), 107286464, 107287543, 107288271, PLA2G1B (107288814), 107291352, 107291353, 107291354, 107291355, 107291356, 107291370, PLA2G12B (107295794), 114922854, 114922855; phospholipase B1, membrane-associated: 107299525; cytosolic phospholipase A2: 107282383, PLA2G4A (107285159), 107287425, 107287426, 107287427, 107287428, 107287429, 107287430, 107287431, 107293326, 107293327, 107295750, 107295751, 107300179, 114922215; HRAS-like suppressor 3: 107293664, 107293665, 114923043, 114923310.
- 1-Acyl-sn-glycero-3-phosphocholine => Phosphatidylcholine. Acyl-CoA + 1-Acyl-sn-glycero-3-phosphocholine <=> CoA + Phosphatidylcholine (R01318, EC 2.3.1.23). Catalysed by lysophosphatidylcholine acyltransferase / lyso-PAF acetyltransferase: LPCAT2 (107287667), LPCAT1 (107292116); lysophospholipid acyltransferase: LPCAT4 (107292696); lysophospholipid acyltransferase 5: LPCAT3 (107285779).
- Phosphatidylcholine => 2-Acyl-sn-glycero-3-phosphocholine. Phosphatidylcholine + H2O <=> 2-Acyl-sn-glycero-3-phosphocholine + Fatty acid (R01316, EC 3.1.1.32). Catalysed by HRAS-like suppressor 3: 107293664, 107293665, 114923043, 114923310.
- Phosphatidylcholine => 1-Acyl-sn-glycero-3-phosphocholine. Phosphatidylcholine + Sterol <=> 1-Acyl-sn-glycero-3-phosphocholine + Steryl ester (R02114, EC 2.3.1.43). Catalysed by lecithin-cholesterol acyltransferase: LCAT (107284167).
- 1-Acyl-sn-glycero-3-phosphocholine => sn-Glycero-3-phosphocholine. 1-Acyl-sn-glycero-3-phosphocholine + H2O <=> sn-Glycero-3-phosphocholine + Fatty acid (R02746, EC 3.1.1.5). Catalysed by lysophospholipase I: LYPLA1 (107291188); lysophospholipase III: PLA2G15 (107297626); phospholipase B1, membrane-associated: 107299525; lysophospholipid hydrolase: PNPLA6 (107287122), PNPLA7 (107298648).
- sn-Glycero-3-phosphocholine => sn-Glycerol 3-phosphate + Choline. sn-Glycero-3-phosphocholine + H2O <=> Choline + sn-Glycerol 3-phosphate (R01030, EC 3.1.4.2). Catalysed by glycerophosphocholine phosphodiesterase GPCPD1: GPCPD1 (107287452); glycerophosphocholine phosphodiesterase: GDPD5 (107289766).
- sn-Glycerol 3-phosphate <=> Glycerone phosphate. sn-Glycerol 3-phosphate + NAD+ <=> Glycerone phosphate + NADH + H+ (R00842, EC 1.1.1.8). Catalysed by glycerol-3-phosphate dehydrogenase (NAD+): GPD1L (107284384), 107290271, GPD1 (107302714).
- Glycerone phosphate => Acylglycerone phosphate. Acyl-CoA + Glycerone phosphate <=> CoA + Acylglycerone phosphate (R01013, EC 2.3.1.42). Catalysed by glyceronephosphate O-acyltransferase: GNPAT (107290180).
- 1-Acyl-sn-glycerol 3-phosphate => Phosphatidate. Phosphatidate + CoA <=> 1-Acyl-sn-glycerol 3-phosphate + Acyl-CoA (R02241, EC 2.3.1.51). Catalysed by lysophosphatidate acyltransferase: 107292850, AGPAT2 (107295289), AGPAT1 (107296716), 107303026; lysocardiolipin and lysophospholipid acyltransferase: LCLAT1 (107291899); lysophospholipid acyltransferase 1/2: MBOAT2 (107287632), MBOAT1 (107302573); lysophosphatidic acid acyltransferase / lysophosphatidylinositol acyltransferase: AGPAT3 (107293443), AGPAT4 (107295101).
- sn-Glycerol 3-phosphate <=> Glycerone phosphate. sn-Glycerol 3-phosphate + FAD <=> Glycerone phosphate + FADH2 (R00848, EC 1.1.5.3). Catalysed by glycerol-3-phosphate dehydrogenase: GPD2 (107289584).
- sn-Glycerol 3-phosphate => 1-Acyl-sn-glycerol 3-phosphate. sn-Glycerol 3-phosphate + Acyl-CoA <=> 1-Acyl-sn-glycerol 3-phosphate + CoA (R00851, EC 2.3.1.15). Catalysed by glycerol-3-phosphate O-acyltransferase 1/2: GPAT2 (107283449), GPAM (107286249); glycerol-3-phosphate O-acyltransferase 3/4: GPAT4 (107287948), GPAT3 (107303179).
- CDP-glycerol => sn-Glycerol 3-phosphate. CDP-glycerol + H2O <=> CMP + sn-Glycerol 3-phosphate (R00855, EC 3.6.1.16). Catalysed by manganese-dependent ADP-ribose/CDP-alcohol diphosphatase: ADPRM (107282490).
- Phosphatidylcholine => Phosphatidylserine. Phosphatidylcholine + L-Serine <=> Phosphatidylserine + Choline (R07377). Catalysed by phosphatidylserine synthase 1: 107298225.
- Phosphatidylserine => 2-Acyl-sn-glycero-3-phosphoserine. Phosphatidylserine + H2O <=> 2-Acyl-sn-glycero-3-phosphoserine + Fatty acid (R04034, EC 3.1.1.111, 3.1.1.32). Catalysed by phosphatidylserine sn-1 acylhydrolase: PLA1A (107286096); HRAS-like suppressor 3: 107293664, 107293665, 114923043, 114923310.
- 2-Acyl-sn-glycero-3-phosphocholine => sn-Glycero-3-phosphocholine. 2-Acyl-sn-glycero-3-phosphocholine + H2O <=> sn-Glycero-3-phosphocholine + Fatty acid (R02747, EC 3.1.1.5). Catalysed by lysophospholipase II: LYPLA2 (107290744); phospholipase B1, membrane-associated: 107299525; lysophospholipid hydrolase: PNPLA6, PNPLA7.
- Phosphatidylethanolamine => Phosphatidate. Phosphatidylethanolamine + H2O <=> Ethanolamine + Phosphatidate (R02051, EC 3.1.4.4). Catalysed by phospholipase D1/2: PLD2, PLD1; phospholipase D3/4: PLD3.
- Phosphatidylethanolamine => Ethanolamine phosphate + 1,2-Diacyl-sn-glycerol. Phosphatidylethanolamine + H2O <=> 1,2-Diacyl-sn-glycerol + Ethanolamine phosphate (R02052, EC 3.1.4.62). Catalysed by sphingomyelin synthase / ceramide phosphoethanolamine synthase / phosphatidylethanolamine phospholipase C: SGMS2 (107282562), SGMS1 (107285108); ceramide phosphoethanolamine synthase / phosphatidylethanolamine phospholipase C: SAMD8 (107298678).
- Ethanolamine phosphate => Acetaldehyde. Ethanolamine phosphate + H2O <=> Acetaldehyde + Ammonia + Orthophosphate (R00748, EC 4.2.3.2). Catalysed by ethanolamine-phosphate phospho-lyase: ETNPPL (107283097).
- Ethanolamine phosphate => N-Methylethanolamine phosphate. S-Adenosyl-L-methionine + Ethanolamine phosphate <=> S-Adenosyl-L-homocysteine + N-Methylethanolamine phosphate (R02037, EC 2.1.1.103). Catalysed by phosphoethanolamine N-methyltransferase: 107297105.
- N-Methylethanolamine phosphate => Phosphodimethylethanolamine. S-Adenosyl-L-methionine + N-Methylethanolamine phosphate <=> S-Adenosyl-L-homocysteine + Phosphodimethylethanolamine (R06868, EC 2.1.1.103). Catalysed by phosphoethanolamine N-methyltransferase: 107297105.
- Phosphodimethylethanolamine => Choline phosphate. S-Adenosyl-L-methionine + Phosphodimethylethanolamine <=> S-Adenosyl-L-homocysteine + Choline phosphate (R06869, EC 2.1.1.103). Catalysed by phosphoethanolamine N-methyltransferase: 107297105.
- Ethanolamine phosphate => Ethanolamine. Ethanolamine phosphate + H2O <=> Ethanolamine + Orthophosphate (R06870, EC 3.1.3.75). Catalysed by phosphoethanolamine/phosphocholine phosphatase: PHOSPHO1.
- Phosphatidylethanolamine => 1-Acyl-sn-glycero-3-phosphoethanolamine. Phosphatidylethanolamine + H2O <=> 1-Acyl-sn-glycero-3-phosphoethanolamine + Fatty acid (R02053, EC 3.1.1.4). Catalysed by secretory phospholipase A2: PLA2G12A, PLA2G10, PLA2G3, 107286464, 107287543, 107288271, PLA2G1B, 107291352, 107291353, 107291354, 107291355, 107291356, 107291370, PLA2G12B, 114922854, 114922855; phospholipase B1, membrane-associated: 107299525; cytosolic phospholipase A2: 107282383, PLA2G4A, 107287425, 107287426, 107287427, 107287428, 107287429, 107287430, 107287431, 107293326, 107293327, 107295750, 107295751, 107300179, 114922215; HRAS-like suppressor 3: 107293664, 107293665, 114923043, 114923310.
- 1-Acyl-sn-glycero-3-phosphoethanolamine => sn-Glycero-3-phosphoethanolamine. 1-Acyl-sn-glycero-3-phosphoethanolamine + H2O <=> Fatty acid + sn-Glycero-3-phosphoethanolamine (R03416, EC 3.1.1.5). Catalysed by lysophospholipase I: LYPLA1; phospholipase B1, membrane-associated: 107299525; lysophospholipid hydrolase: PNPLA6, PNPLA7.
- sn-Glycero-3-phosphoethanolamine => Ethanolamine + sn-Glycerol 3-phosphate. sn-Glycero-3-phosphoethanolamine + H2O <=> Ethanolamine + sn-Glycerol 3-phosphate (R01470, EC 3.1.4.2). Catalysed by glycerophosphocholine phosphodiesterase GPCPD1: GPCPD1; glycerophosphocholine phosphodiesterase: GDPD5.
- 1-Acyl-sn-glycero-3-phosphoethanolamine => Phosphatidylethanolamine. Phosphatidylethanolamine + CoA <=> 1-Acyl-sn-glycero-3-phosphoethanolamine + Acyl-CoA (R04480, EC 2.3.1.23). Catalysed by lysophospholipid acyltransferase: LPCAT4; lysophospholipid acyltransferase 5: LPCAT3; lysophospholipid acyltransferase 1/2: MBOAT2, MBOAT1.
- Phosphatidylethanolamine => 2-Acyl-sn-glycero-3-phosphoethanolamine. Phosphatidylethanolamine + H2O <=> 2-Acyl-sn-glycero-3-phosphoethanolamine + Fatty acid (R02054, EC 3.1.1.32). Catalysed by HRAS-like suppressor 3: 107293664, 107293665, 114923043, 114923310.
- 2-Acyl-sn-glycero-3-phosphoethanolamine => sn-Glycero-3-phosphoethanolamine. 2-Acyl-sn-glycero-3-phosphoethanolamine + H2O <=> Fatty acid + sn-Glycero-3-phosphoethanolamine (R03417, EC 3.1.1.5). Catalysed by lysophospholipase II: LYPLA2; phospholipase B1, membrane-associated: 107299525; lysophospholipid hydrolase: PNPLA6, PNPLA7.
- Phosphatidylethanolamine => Phosphatidylserine. Phosphatidylethanolamine + L-Serine <=> Phosphatidylserine + Ethanolamine (R07376, EC 2.7.8.29). Catalysed by phosphatidylserine synthase 2: PTDSS2 (107291107), 107300150.
- CDP-diacylglycerol => Phosphatidylglycerophosphate. CDP-diacylglycerol + sn-Glycerol 3-phosphate <=> CMP + Phosphatidylglycerophosphate (R01801, EC 2.7.8.5). Catalysed by CDP-diacylglycerol---glycerol-3-phosphate 3-phosphatidyltransferase: PGS1 (107290047).
- CDP-diacylglycerol + Phosphatidylglycerol => Cardiolipin. Phosphatidylglycerol + CDP-diacylglycerol <=> Cardiolipin + CMP (R02030, EC 2.7.8.41). Catalysed by cardiolipin synthase (CMP-forming): CRLS1 (107297362).
- Monolysocardiolipin => Cardiolipin. Acyl-CoA + Monolysocardiolipin <=> CoA + Cardiolipin (R09037, EC 2.3.1.-). Catalysed by monolysocardiolipin acyltransferase: TAFAZZIN (107286699); lysocardiolipin and lysophospholipid acyltransferase: LCLAT1.
- CDP-diacylglycerol => 1-Phosphatidyl-D-myo-inositol. CDP-diacylglycerol + myo-Inositol <=> CMP + 1-Phosphatidyl-D-myo-inositol (R01802, EC 2.7.8.11). Catalysed by CDP-diacylglycerol--inositol 3-phosphatidyltransferase: CDIPT (107282725), 107291279.
- 1-Acylglycerophosphoinositol => 1-Phosphatidyl-D-myo-inositol. Acyl-CoA + 1-Acylglycerophosphoinositol <=> CoA + 1-Phosphatidyl-D-myo-inositol (R09034, EC 2.3.1.-). Catalysed by lysocardiolipin and lysophospholipid acyltransferase: LCLAT1; lysophospholipid acyltransferase 7: MBOAT7 (107282529), 107283305; lysophosphatidic acid acyltransferase / lysophosphatidylinositol acyltransferase: AGPAT3, AGPAT4.
- 1-Acyl-sn-glycero-3-phosphoserine => Phosphatidylserine. Acyl-CoA + 1-Acyl-sn-glycero-3-phosphoserine <=> CoA + Phosphatidylserine (R09035, EC 2.3.1.-). Catalysed by lysophospholipid acyltransferase: LPCAT4; lysophospholipid acyltransferase 5: LPCAT3; lysophospholipid acyltransferase 1/2: MBOAT2, MBOAT1.
- 1-Acyl-sn-glycero-3-phosphoglycerol => Phosphatidylglycerol. Acyl-CoA + 1-Acyl-sn-glycero-3-phosphoglycerol <=> CoA + Phosphatidylglycerol (R09036, EC 2.3.1.-). Catalysed by lysophosphatidylcholine acyltransferase / lyso-PAF acetyltransferase: LPCAT2, LPCAT1; lysophospholipid acyltransferase: LPCAT4; lysocardiolipin and lysophospholipid acyltransferase: LCLAT1; lysophosphatidylglycerol acyltransferase 1: LPGAT1 (107288583), 107299527.

Modules complete in this genome
- Phosphatidylcholine (PC) biosynthesis, choline => PC (M00090)
- Phosphatidylcholine (PC) biosynthesis, PE => PC (M00091)
- Phosphatidylethanolamine (PE) biosynthesis, ethanolamine => PE (M00092)
